Pathway: Pentose and glucuronate interconversions - Streptomyces coelicolor
KEGG pathway sco00040
Organism: Streptomyces coelicolor (Prokaryotes > Bacteria > Actinomycetota > Streptomyces)
Derived from the reference map by orthology, which does not show that the pathway is active here.
Class: Metabolism > Carbohydrate metabolism

Reactions:
UDP-glucose <=> UDP-glucuronate. UDP-glucose + H2O + 2 NAD+ <=> UDP-glucuronate + 2 NADH + 2 H+ (R00286, EC 1.1.1.22). Catalysed by UDPglucose 6-dehydrogenase: SCBAC19G2.07 (SCO3052).
D-Xylulose <=> D-Xylulose 5-phosphate. ATP + D-Xylulose <=> ADP + D-Xylulose 5-phosphate (R01639, EC 2.7.1.17). Catalysed by xylulokinase: xylB (SCO1170), SCC24.33 (SCO2462).
Pectin => Pectate. Pectin + n H2O <=> n Methanol + Pectate (R02362, EC 3.1.1.11). Catalysed by pectinesterase: SCI39.26c (SCO1879).
D-Glucose 1-phosphate => UDP-glucose. UTP + D-Glucose 1-phosphate <=> Diphosphate + UDP-glucose (R00289, EC 2.7.7.9). Catalysed by UTP--glucose-1-phosphate uridylyltransferase: gtaB (SCO3182).
D-Mannonate <=> 2-Dehydro-3-deoxy-D-gluconate. D-Mannonate <=> 2-Dehydro-3-deoxy-D-gluconate + H2O (R05606, EC 4.2.1.8). Catalysed by mannonate dehydratase: spaA (SCO7629).
L-Xylulose <=> L-Xylulose 1-phosphate. ATP + L-Xylulose <=> ADP + L-Xylulose 1-phosphate (R01902, EC 2.7.1.5). Catalysed by rhamnulokinase: SCF43A.04 (SCO0814).
L-Xylulose <=> L-Lyxose (R01906, EC 5.3.1.-). Catalysed by L-rhamnose isomerase / sugar isomerase: SCF43A.02 (SCO0812).
D-Xylose <=> D-Xylulose (R01432, EC 5.3.1.5). Catalysed by xylose isomerase: xylA (SCO1169).
Xylitol => D-Xylose. Xylitol + Oxygen <=> D-Xylose + Hydrogen peroxide (R07152, EC 1.1.3.41). Catalysed by alditol oxidase: SC1A9.11c (SCO6147).
Pectate => 4-(4-Deoxy-alpha-D-gluc-4-enuronosyl)-D-galacturonate. Pectate <=> 4-(4-Deoxy-alpha-D-gluc-4-enuronosyl)-D-galacturonate + Pectate (R02361, EC 4.2.2.2). Catalysed by pectate lyase: SCI39.27c (SCO1880), SCBAC17F8.12c (SCO2821); pectate lyase: 2SCG38.03 (SCO1110).
2-Dehydro-3-deoxy-D-gluconate <=> (4S)-4,6-Dihydroxy-2,5-dioxohexanoate. 2-Dehydro-3-deoxy-D-gluconate + NAD+ <=> (4S)-4,6-Dihydroxy-2,5-dioxohexanoate + NADH + H+ (R01542, EC 1.1.1.127). Catalysed by 2-dehydro-3-deoxy-D-gluconate 5-dehydrogenase: SCE65.12c (SCO3476).
D-Ribulose 5-phosphate <=> D-Xylulose 5-phosphate (R01529, EC 5.1.3.1). Catalysed by ribulose-phosphate 3-epimerase: SCL6.21c (SCO1464).
D-Ribulose 1-phosphate <=> Glycerone phosphate + Glycolaldehyde (R12696, EC 4.1.2.17). Catalysed by L-fuculose-phosphate aldolase: SCI8.29c (SCO1844).
